# Sulfur relay system - Nocardiopsis alba
KEGG pathway nal04122
Organism: Nocardiopsis alba (Prokaryotes > Bacteria > Actinomycetota > Nocardiopsis)
Genes are placed on KEGG's reference pathway by orthology. The organism may not use every step.
Only part of this genome's gene assignments is listed here.
Class: Genetic Information Processing > Folding, sorting and degradation

[Interactions and regulation (reference wiring, genes placed by orthology)]
- B005_0962 [iscS] activates B005_0114 [tusA].
- B005_0962 [iscS] activates B005_1003 [moeZR].
- B005_0962 [iscS] activates thiI.

[Genes]
- trmU (B005_2977): tRNA-uridine 2-sulfurtransferase [K00566; EC 2.8.1.13]
- thiI (B005_0081): tRNA uracil 4-sulfurtransferase [K03151; EC 2.8.1.4]
- thiS (B005_0076): sulfur carrier protein [K03154]
- moaE1 (B005_0975): molybdopterin synthase catalytic subunit [K03635; EC 2.8.1.12]
- moaC (B005_1263): cyclic pyranopterin monophosphate synthase [K03637; EC 4.6.1.17]
- moaA (B005_4009): GTP 3',8-cyclase [K03639; EC 4.1.99.22]
- B005_0114: tRNA 2-thiouridine synthesizing protein A [K04085; EC 2.8.1.-]
- B005_0962: cysteine desulfurase [K04487; EC 2.8.1.7]
- mec (B005_3249): [CysO sulfur-carrier protein]-S-L-cysteine hydrolase [K21140; EC 3.13.1.6]
- B005_1003: sulfur-carrier protein adenylyltransferase/sulfurtransferase [K21147; EC 2.7.7.80, 2.7.7.-, 2.8.1.11, 2.8.1.-]
- cysM (B005_3251): [CysO sulfur-carrier protein]-thiocarboxylate-dependent cysteine synthase [K21148; EC 2.5.1.113]
